CMP-3-deoxy-D-manno-octulosonate biosynthesis in Candidatus Providencia siddallii

Class: Nucleotide-sugar biosynthesis. Proteins placed by automatic annotation (unreviewed entries).

Sub-pathway: CMP-3-deoxy-D-manno-octulosonate from 3-deoxy-D-manno-octulosonate and CTP
Step 1 of 1: 3-deoxy-manno-octulosonate cytidylyltransferase (EC 2.7.7.38). Genes: kdsB (SOFFGTOCOR_0199, A0A0M6W8G4)
  3-deoxy-alpha-D-manno-oct-2-ulosonate + CTP = CMP-3-deoxy-beta-D-manno-octulosonate + diphosphate [RHEA:23448]
